Organism: Ceratophyllum demersum
Source: MapMan bin assignment (PLAZA 5.0)

Genes assigned to this bin (2):
- CDE05G0310
- CDE05G0890

MapMan bin: RNA processing > pre-mRNA splicing > spliceosome-associated non-snRNP factor activities > SMU splicing factor complex > component SMU2
Identifier: 16.2.6.10.2
Parent bin: RNA processing > pre-mRNA splicing > spliceosome-associated non-snRNP factor activities > SMU splicing factor complex
